1,6-anhydro-N-acetylmuramate degradation in Rheinheimera pacifica

Class: Amino-sugar metabolism. Proteins placed by automatic annotation (unreviewed entries).

Member: anhydro-N-acetylmuramic acid kinase (EC 2.7.1.170). Genes: anmK (SAMN05660691_01789, A0A1H6LK04)
  1,6-anhydro-N-acetyl-beta-muramate + ATP + H2O = N-acetyl-D-muramate 6-phosphate + ADP + H(+) [RHEA:24952]
Member: N-acetylmuramic acid 6-phosphate etherase (EC 4.2.1.126). Genes: murQ (SAMN05660691_00093, A0A1H6J5J6)
  N-acetyl-D-muramate 6-phosphate + H2O = N-acetyl-D-glucosamine 6-phosphate + (R)-lactate [RHEA:26410]
